Organism: Helicobacter aurati. Proteins placed by automatic annotation (unreviewed entries).

Member: UDP-glucose 4-epimerase (EC 5.1.3.2). Genes: galE (CQA66_06260, A0A3D8J2S6), galE (CQA66_05280, A0A3D8J656)
  UDP-alpha-D-glucose = UDP-alpha-D-galactose [RHEA:22168]

Pathway: galactose metabolism (carbohydrate metabolism) in Helicobacter aurati.
